Organism: Streptosporangium becharense. Proteins placed by automatic annotation (unreviewed entries).

Member. Genes: F4562_001120 (A0A7W9IC94)
  a CDP-1,2-diacyl-sn-glycerol + 1D-myo-inositol 3-phosphate = a 1,2-diacyl-sn-glycero-3-phospho-(1D-myo-inositol-3-phosphate) + CMP + H(+) [RHEA:60504]
  1,2-di-(9Z-octadecenoyl)-sn-glycero-3-cytidine-5'-diphosphate + 1D-myo-inositol 3-phosphate = 1,2-di-(9Z-octadecenoyl)-sn-glycero-3-phospho-(1D-myo-inositol-3-phosphate) + CMP + H(+) [RHEA:61216]

Pathway: phosphatidylinositol phosphate biosynthesis (phospholipid metabolism) in Streptosporangium becharense.
